Pathway: Fructose and mannose metabolism - Phocoenobacter skyensis
KEGG pathway psky00051
Organism: Phocoenobacter skyensis (Prokaryotes > Bacteria > other Gammaproteobacteria > Phocoenobacter)
Genes are placed on KEGG's reference pathway by orthology. The organism may not use every step.
Class: Metabolism > Carbohydrate metabolism

## GDP-Man biosynthesis, Fru-6P => GDP-Man (module M01000, partly present)
(1) D-Fructose 6-phosphate <=> D-Mannose 6-phosphate. D-Mannose 6-phosphate <=> D-Fructose 6-phosphate (R00772, EC 5.3.1.8). Catalysed by mannose-6-phosphate isomerase: A6B44_09355.
(2) D-Mannose 6-phosphate <=> D-Mannose 1-phosphate (R01818, EC 5.4.2.8). Catalysed by phosphomannomutase: A6B44_06745.
(3) D-Mannose 1-phosphate => GDP-mannose. Reaction R00885. No gene is listed for this step.

## Further reactions
  D-Fructose => D-Fructose 6-phosphate. ATP + D-Fructose <=> ADP + D-Fructose 6-phosphate (R00760, EC 2.7.1.4). Catalysed by fructokinase: A6B44_09345.
  D-Fructose 6-phosphate => D-Fructose 1,6-bisphosphate. ATP + D-Fructose 6-phosphate <=> ADP + D-Fructose 1,6-bisphosphate (R00756, EC 2.7.1.11). Catalysed by 6-phosphofructokinase 1: A6B44_05825.
  D-Fructose 1,6-bisphosphate => D-Fructose 6-phosphate. D-Fructose 1,6-bisphosphate + H2O <=> D-Fructose 6-phosphate + Orthophosphate (R00762, EC 3.1.3.11). Catalysed by fructose-1,6-bisphosphatase I: A6B44_02460.
  D-Fructose 1,6-bisphosphate <=> D-Glyceraldehyde 3-phosphate. D-Fructose 1,6-bisphosphate <=> Glycerone phosphate + D-Glyceraldehyde 3-phosphate (R01068, EC 4.1.2.13). Catalysed by fructose-bisphosphate aldolase, class II: A6B44_08130.
  D-Glyceraldehyde 3-phosphate <=> Glycerone phosphate (R01015, EC 5.3.1.1). Catalysed by triosephosphate isomerase (TIM): A6B44_10325.
  D-Fructose 1-phosphate <=> Glycerone phosphate + D-Glyceraldehyde (R02568, EC 4.1.2.13). Catalysed by fructose-bisphosphate aldolase, class II: A6B44_08130.
